Organism: Acinonyx jubatus. Proteins placed by automatic annotation (unreviewed entries).

Member: NADP-retinol dehydrogenase (EC 1.1.1.300). Genes: RDH10 (A0A6J1ZU92)
  all-trans-retinol + NADP(+) = all-trans-retinal + NADPH + H(+) [RHEA:25033]
Member: hydroperoxy icosatetraenoate dehydratase (EC 4.2.1.152). Genes: LOC106979449 (A0A6I9ZZD3)
  all-trans-retinol + reduced [NADPH--hemoprotein reductase] + O2 = all-trans-retinal + oxidized [NADPH--hemoprotein reductase] + 2 H2O + H(+) [RHEA:42092]
  estrone + reduced [NADPH--hemoprotein reductase] + O2 = 2-hydroxyestrone + oxidized [NADPH--hemoprotein reductase] + H2O + H(+) [RHEA:47208]
  estrone + reduced [NADPH--hemoprotein reductase] + O2 = 4-hydroxyestrone + oxidized [NADPH--hemoprotein reductase] + H2O + H(+) [RHEA:47292]
  17beta-estradiol + reduced [NADPH--hemoprotein reductase] + O2 = 2-hydroxy-17beta-estradiol + oxidized [NADPH--hemoprotein reductase] + H2O + H(+) [RHEA:47212]
  (4Z,7Z,10Z,13Z,16Z,19Z)-docosahexaenoate + reduced [NADPH--hemoprotein reductase] + O2 = (19R,20S)-epoxy-(4Z,7Z,10Z,13Z,16Z)-docosapentaenoate + oxidized [NADPH--hemoprotein reductase] + H2O + H(+) [RHEA:52120]
  17beta-estradiol + reduced [NADPH--hemoprotein reductase] + O2 = 4-hydroxy-17beta-estradiol + oxidized [NADPH--hemoprotein reductase] + H2O + H(+) [RHEA:47280]
  (5Z,8Z,11Z,14Z)-eicosatetraenoate + reduced [NADPH--hemoprotein reductase] + O2 = (14R,15S)-epoxy-(5Z,8Z,11Z)-eicosatrienoate + oxidized [NADPH--hemoprotein reductase] + H2O + H(+) [RHEA:49860]
  all-trans-retinal + reduced [NADPH--hemoprotein reductase] + O2 = all-trans-retinoate + oxidized [NADPH--hemoprotein reductase] + H2O + 2 H(+) [RHEA:42088]
  (12S)-hydroperoxy-(5Z,8Z,10E,14Z)-eicosatetraenoate = 12-oxo-(5Z,8Z,10E,14Z)-eicosatetraenoate + H2O [RHEA:37947]
  (13S)-hydroperoxy-(9Z,11E)-octadecadienoate = 13-oxo-(9Z,11E)-octadecadienoate + H2O [RHEA:48716]
  (5S)-hydroperoxy-(6E,8Z,11Z,14Z)-eicosatetraenoate = 5-oxo-(6E,8Z,11Z,14Z)-eicosatetraenoate + H2O [RHEA:48632]
  (15S)-hydroperoxy-(5Z,8Z,11Z,13E)-eicosatetraenoate = 15-oxo-(5Z,8Z,11Z,13E)-eicosatetraenoate + H2O [RHEA:48636]
  (5Z,8Z,11Z,14Z,17Z)-eicosapentaenoate + reduced [NADPH--hemoprotein reductase] + O2 = (17R,18S)-epoxy-(5Z,8Z,11Z,14Z)-eicosatetraenoate + oxidized [NADPH--hemoprotein reductase] + H2O + H(+) [RHEA:39779]
  (5Z,8Z,11Z,14Z)-eicosatetraenoate + reduced [NADPH--hemoprotein reductase] + O2 = 19-hydroxy-(5Z,8Z,11Z,14Z)-eicosatetraenoate + oxidized [NADPH--hemoprotein reductase] + H2O + H(+) [RHEA:39759]
Member: hydroperoxy icosatetraenoate dehydratase (EC 4.2.1.152). Genes: LOC106979443 (A0A6I9ZX15)
  all-trans-retinol + reduced [NADPH--hemoprotein reductase] + O2 = all-trans-retinal + oxidized [NADPH--hemoprotein reductase] + 2 H2O + H(+) [RHEA:42092]
  17beta-estradiol + reduced [NADPH--hemoprotein reductase] + O2 = 2-hydroxy-17beta-estradiol + oxidized [NADPH--hemoprotein reductase] + H2O + H(+) [RHEA:47212]
  estrone + reduced [NADPH--hemoprotein reductase] + O2 = 2-hydroxyestrone + oxidized [NADPH--hemoprotein reductase] + H2O + H(+) [RHEA:47208]
  estrone + reduced [NADPH--hemoprotein reductase] + O2 = 4-hydroxyestrone + oxidized [NADPH--hemoprotein reductase] + H2O + H(+) [RHEA:47292]
  (5Z,8Z,11Z,14Z)-eicosatetraenoate + reduced [NADPH--hemoprotein reductase] + O2 = (14R,15S)-epoxy-(5Z,8Z,11Z)-eicosatrienoate + oxidized [NADPH--hemoprotein reductase] + H2O + H(+) [RHEA:49860]
  17beta-estradiol + reduced [NADPH--hemoprotein reductase] + O2 = 4-hydroxy-17beta-estradiol + oxidized [NADPH--hemoprotein reductase] + H2O + H(+) [RHEA:47280]
  (4Z,7Z,10Z,13Z,16Z,19Z)-docosahexaenoate + reduced [NADPH--hemoprotein reductase] + O2 = (19R,20S)-epoxy-(4Z,7Z,10Z,13Z,16Z)-docosapentaenoate + oxidized [NADPH--hemoprotein reductase] + H2O + H(+) [RHEA:52120]
  all-trans-retinal + reduced [NADPH--hemoprotein reductase] + O2 = all-trans-retinoate + oxidized [NADPH--hemoprotein reductase] + H2O + 2 H(+) [RHEA:42088]
  (5S)-hydroperoxy-(6E,8Z,11Z,14Z)-eicosatetraenoate = 5-oxo-(6E,8Z,11Z,14Z)-eicosatetraenoate + H2O [RHEA:48632]
  (12S)-hydroperoxy-(5Z,8Z,10E,14Z)-eicosatetraenoate = 12-oxo-(5Z,8Z,10E,14Z)-eicosatetraenoate + H2O [RHEA:37947]
  (15S)-hydroperoxy-(5Z,8Z,11Z,13E)-eicosatetraenoate = 15-oxo-(5Z,8Z,11Z,13E)-eicosatetraenoate + H2O [RHEA:48636]
  (13S)-hydroperoxy-(9Z,11E)-octadecadienoate = 13-oxo-(9Z,11E)-octadecadienoate + H2O [RHEA:48716]
  (5Z,8Z,11Z,14Z,17Z)-eicosapentaenoate + reduced [NADPH--hemoprotein reductase] + O2 = (17R,18S)-epoxy-(5Z,8Z,11Z,14Z)-eicosatetraenoate + oxidized [NADPH--hemoprotein reductase] + H2O + H(+) [RHEA:39779]
  (5Z,8Z,11Z,14Z)-eicosatetraenoate + reduced [NADPH--hemoprotein reductase] + O2 = 19-hydroxy-(5Z,8Z,11Z,14Z)-eicosatetraenoate + oxidized [NADPH--hemoprotein reductase] + H2O + H(+) [RHEA:39759]

Pathway: retinol metabolism (cofactor metabolism) in Acinonyx jubatus.
